# Cell cycle organisation > mitosis and meiosis > sister chromatid separation > cohesin regulator complex > component SCC3

Organism: Brassica rapa
Source: MapMan bin assignment (PLAZA 5.0)

Genes assigned to this bin (1):
- BraA05t19005Z

Identifier: 13.3.4.1.5
Parent bin: Cell cycle organisation > mitosis and meiosis > sister chromatid separation > cohesin regulator complex
